RNA polymerase - Acinetobacter gyllenbergii
KEGG pathway agyl03020
Organism: Acinetobacter gyllenbergii (Prokaryotes > Bacteria > other Gammaproteobacteria > Acinetobacter)
Derived from the reference map by orthology, which does not show that the pathway is active here.
Class: Genetic Information Processing > Transcription

[Genes]
- rpoB (FPL18_05335): DNA-directed RNA polymerase subunit beta [K03043; EC 2.7.7.6]
- rpoC (FPL18_05330): DNA-directed RNA polymerase subunit beta' [K03046; EC 2.7.7.6]
- rpoA (FPL18_09255): DNA-directed RNA polymerase subunit alpha [K03040; EC 2.7.7.6]
- rpoZ (FPL18_08590): DNA-directed RNA polymerase subunit omega [K03060; EC 2.7.7.6]
